Organism: Sphingopyxis panaciterrulae. Proteins placed by automatic annotation (unreviewed entries).

Sub-pathway: 2-hydroxy-3-oxobutyl phosphate from D-ribulose 5-phosphate
Step 1 of 1: 3,4-dihydroxy-2-butanone-4-phosphate synthase (EC 4.1.99.12). Genes: ribB (FHR21_000040, A0A7W9EQ00)
  D-ribulose 5-phosphate = (2S)-2-hydroxy-3-oxobutyl phosphate + formate + H(+) [RHEA:18457]

Sub-pathway: 5-amino-6-(D-ribitylamino)uracil from GTP
Step 1 of 4: GTP cyclohydrolase II (EC 3.5.4.25). Genes: ribA (FHR21_003916, A0A7W9ETS9)
  GTP + 4 H2O = 2,5-diamino-6-hydroxy-4-(5-phosphoribosylamino)-pyrimidine + formate + 2 phosphate + 3 H(+) [RHEA:23704]
Step 2 of 4: diaminohydroxyphosphoribosylaminopyrimidine deaminase (EC 3.5.4.26); 5-amino-6-(5-phosphoribosylamino)uracil reductase (EC 1.1.1.193). Genes: FHR21_000029 (A0A7W9B2L3)
  2,5-diamino-6-hydroxy-4-(5-phosphoribosylamino)-pyrimidine + H2O + H(+) = 5-amino-6-(5-phospho-D-ribosylamino)uracil + NH4(+) [RHEA:21868]
  5-amino-6-(5-phospho-D-ribitylamino)uracil + NADP(+) = 5-amino-6-(5-phospho-D-ribosylamino)uracil + NADPH + H(+) [RHEA:17845]

Sub-pathway: riboflavin from 2-hydroxy-3-oxobutyl phosphate and 5-amino-6-(D-ribitylamino)uracil
Step 1 of 2: 6,7-dimethyl-8-ribityllumazine synthase (EC 2.5.1.78). Genes: ribH (FHR21_000039, A0A7W9ENS0)
  (2S)-2-hydroxy-3-oxobutyl phosphate + 5-amino-6-(D-ribitylamino)uracil = 6,7-dimethyl-8-(1-D-ribityl)lumazine + phosphate + 2 H2O + H(+) [RHEA:26152]

Pathway: riboflavin biosynthesis (cofactor biosynthesis) in Sphingopyxis panaciterrulae.
